Glycine biosynthesis in Enterococcus phoeniculicola ATCC BAA-412

Class: Amino-acid biosynthesis. Proteins placed by automatic annotation (unreviewed entries).

Sub-pathway: glycine from L-serine
Step 1 of 1: glycine hydroxymethyltransferase (EC 2.1.2.1). Genes: glyA (UC3_03198, R3TKP2)
  (6R)-5,10-methylene-5,6,7,8-tetrahydrofolate + glycine + H2O = (6S)-5,6,7,8-tetrahydrofolate + L-serine [RHEA:15481]
